Solute transport > carrier-mediated transport > MFS superfamily > SP family > hexose transporter (VGT)
Coffea canephora, MapMan bin assignment (PLAZA 5.0)

Identifier: 24.2.2.1.2
Parent bin: Solute transport > carrier-mediated transport > MFS superfamily > SP family

Genes assigned to this bin (2):
- Cc01_g13320
- Cc02_g00320
